Pathway: Ribosome - Sorangium cellulosum So0157-2
KEGG pathway scu03010
Organism: Sorangium cellulosum So0157-2 (Prokaryotes > Bacteria > Myxococcota > Sorangium)
Projected from a reference pathway through KEGG orthologs, so not all of it need apply to this organism.
Class: Genetic Information Processing > Translation

Genes
- SCE1572_19190: hypothetical protein [K02945]
- SCE1572_40490: 30S ribosomal protein S1 [K02945]
- SCE1572_42145: hypothetical protein [K02945]
- SCE1572_18900: 30S ribosomal protein S2 [K02967]
- SCE1572_45690: 30S ribosomal protein S3 [K02982]
- SCE1572_18570: 30S ribosomal protein S4 [K02986]
- SCE1572_45595: 30S ribosomal protein S4 [K02986]
- SCE1572_45640: 30S ribosomal protein S5 [K02988]
- SCE1572_40770: hypothetical protein [K02990]
- SCE1572_05915: 30S ribosomal protein S7 [K02992]
- SCE1572_45655: 30S ribosomal protein S8 [K02994]
- SCE1572_43000: 30S ribosomal protein S9 [K02996]
- rpsJ (SCE1572_05930): 30S ribosomal protein S10 [K02946]
- SCE1572_45600: 30S ribosomal protein S11 [K02948]
- SCE1572_05910: 30S ribosomal protein S12 [K02950]
- SCE1572_45605: 30S ribosomal protein S13 [K02952]
- SCE1572_27675: 30S ribosomal protein S15 [K02956]
- rpsP (SCE1572_27130): 30S ribosomal protein S16 [K02959]
- SCE1572_45675: hypothetical protein [K02961]
- SCE1572_40775: 30S ribosomal protein S18 [K02963]
- SCE1572_05950: 30S ribosomal protein S19 [K02965]
- SCE1572_49785: 30S ribosomal protein S20 [K02968]
- SCE1572_10925: 30S ribosomal protein S21 [K02970]
- SCE1572_03055: 50S ribosomal protein L1 [K02863]
- rplB (SCE1572_05945): 50S ribosomal protein L2 [K02886]
- SCE1572_12105: 50S ribosomal protein L3 [K02906]
- SCE1572_05935: 50S ribosomal protein L4 [K02926]
- SCE1572_45660: 50S ribosomal protein L5 [K02931]
- SCE1572_45650: 50S ribosomal protein L6 [K02933]
- SCE1572_03065: 50S ribosomal protein L7/L12 [K02935]
- SCE1572_40780: 50S ribosomal protein L9 [K02939]
- SCE1572_03060: 50S ribosomal protein L10 [K02864]
- SCE1572_03050: 50S ribosomal protein L11 [K02867]
- SCE1572_43005: 50S ribosomal protein L13 [K02871]
- SCE1572_45670: 50S ribosomal protein L14 [K02874]
- SCE1572_45630: 50S ribosomal protein L15 [K02876]
- SCE1572_45685: 50S ribosomal protein L16 [K02878]
- SCE1572_45585: 50S ribosomal protein L17 [K02879]
- SCE1572_45645: 50S ribosomal protein L18 [K02881]
- rplS (SCE1572_15075): 50S ribosomal protein L19 [K02884]
- SCE1572_42225: 50S ribosomal protein L20 [K02887]
- rplU (SCE1572_45530): 50S ribosomal protein L21 [K02888]
- SCE1572_45695: 50S ribosomal protein L22 [K02890]
- SCE1572_05940: 50S ribosomal protein L23 [K02892]
- SCE1572_45665: 50S ribosomal protein L24 [K02895]
- SCE1572_40760: 50S ribosomal protein L25 [K02897]
- SCE1572_45525: 50S ribosomal protein L27 [K02899]
- SCE1572_27085: hypothetical protein [K02902]
- SCE1572_45680: 50S ribosomal protein L29 [K02904]
- SCE1572_45635: 50S ribosomal protein L30 [K02907]
- SCE1572_51295: 50S ribosomal protein L31 [K02909]
- rpmF (SCE1572_22940): 50S ribosomal protein L32 [K02911]
- SCE1572_03030: 50S ribosomal protein L33 [K02913]
- rpmG (SCE1572_08205): 50S ribosomal protein L33 [K02913]
- rpmG (SCE1572_14530): 50S ribosomal protein L33 [K02913]
- rpmG (SCE1572_46885): 50S ribosomal protein L33 [K02913]
- SCE1572_42230: 50S ribosomal protein L35 [K02916]
- rpmJ (SCE1572_45610): 50S ribosomal protein L36 [K02919]
- SCE1572_13075: 16S ribosomal RNA [K01977]
- SCE1572_43125: 16S ribosomal RNA [K01977]
- SCE1572_23830: 16S ribosomal RNA [K01977]
- SCE1572_15470: 16S ribosomal RNA [K01977]
- SCE1572_13080: 23S ribosomal RNA [K01980]
- SCE1572_15485: 23S ribosomal RNA [K01980]
- SCE1572_23825: 23S ribosomal RNA [K01980]
- SCE1572_15490: 5S ribosomal RNA [K01985]
- SCE1572_43100: 5S ribosomal RNA [K01985]
- SCE1572_15495: 5S ribosomal RNA [K01985]
- SCE1572_15500: 5S ribosomal RNA [K01985]
- SCE1572_23820: 5S ribosomal RNA [K01985]
